Negative regulators of RIG-I/MDA5 signaling

Organism: Gallus gallus
Source: Reactome R-GGA-936440; GO: negative regulation of type I interferon production (GO:0032480)

Inferred computationally, by protein orthology, from the curated human pathway; names of forms and residue numbers follow that pathway's proteins.

Part of: DDX58/IFIH1-mediated induction of interferon-alpha/beta

Evidence (PubMed): 18549796, 18703349

Steps (the source gives no order):

Reaction 1: NLRX1 inhibits MAVS-DDX58 interaction
Equation: NLRX1(87-975) + MAVS => MAVS:NLRX1
Compartment: mitochondrial outer membrane
Where:
  MAVS:NLRX1 = complex of NLRX1(87-975), MAVS
Evidence (PubMed): 18200010

Reaction 2: TAX1BP1:A20 inhibit TBK1/IKKi K63-polyubiquitination
Equation: TBK1, IKBKE + TAX1BP1:TNFAIP3 => TAX1BP1:TNFAIP3:TBK1/IKBKE
Compartment: cytosol
Where:
  TBK1, IKBKE = any of IKBKE, TBK1(1-729)
  TAX1BP1:TNFAIP3 = complex of TAX1BP1, TNFAIP3
  TAX1BP1:TNFAIP3:TBK1/IKBKE = complex of TBK1, IKBKE, TAX1BP1:TNFAIP3
Evidence (PubMed): 20304918

Members (6): IKBKE, MAVS, NLRX1, TAX1BP1, TBK1, TNFAIP3